Organism: Kribbella qitaiheensis. Proteins placed by automatic annotation (unreviewed entries).

Sub-pathway: 1,4-dihydroxy-2-naphthoate from chorismate
Step 2 of 7: 2-succinyl-5-enolpyruvyl-6-hydroxy-3-cyclohexene-1-carboxylic-acid synthase (EC 2.2.1.9). Genes: menD (F1D05_16270, A0A7G6WYW9)
  isochorismate + 2-oxoglutarate + H(+) = 5-enolpyruvoyl-6-hydroxy-2-succinyl-cyclohex-3-ene-1-carboxylate + CO2 [RHEA:25593]
Step 4 of 7: o-succinylbenzoate synthase (EC 4.2.1.113). Genes: menC (F1D05_16275, A0A7G6WYX0)
  (1R,6R)-6-hydroxy-2-succinyl-cyclohexa-2,4-diene-1-carboxylate = 2-succinylbenzoate + H2O [RHEA:10196]
Step 6 of 7: 1,4-dihydroxy-2-naphthoyl-CoA synthase (EC 4.1.3.36). Genes: menB (F1D05_22325, A0A7G6X1M8)
  2-succinylbenzoyl-CoA + H(+) = 1,4-dihydroxy-2-naphthoyl-CoA + H2O [RHEA:26562]

Not placed at a step:
Other members. Genes: menC (F1D05_06970, A0A7G6WUM7)

Pathway: 1,4-dihydroxy-2-naphthoate biosynthesis (quinol/quinone metabolism) in Kribbella qitaiheensis.
